Organism: Vanilla planifolia
Source: MapMan bin assignment (PLAZA 5.0)

Genes assigned to this bin (3):
- HPP92_019133
- HPP92_019137
- HPP92_020585

MapMan bin: RNA biosynthesis > organelle machinery > RNA polymerase activities > nuclear-encoded organellar RNA polymerase (NEP)
Identifier: 15.6.1.1
Parent bin: RNA biosynthesis > organelle machinery > RNA polymerase activities
